Organism: Pigmentiphaga litoralis. Proteins placed by automatic annotation (unreviewed entries).

Member: UDP-glucose 4-epimerase (EC 5.1.3.2). Genes: FHW18_001446 (A0A7Y9ISD6)
  UDP-alpha-D-glucose = UDP-alpha-D-galactose [RHEA:22168]

Pathway: galactose metabolism (carbohydrate metabolism) in Pigmentiphaga litoralis.
